AGORA2 Eubacterium desmolans ATCC 43058: Purine synthesis
Organism: Eubacterium desmolans ATCC 43058
11 reactions and 12 genes.

1. adenylsuccinate lyase (ADSL1r), EC 4.3.2.2
   N6-(1,2-Dicarboxyethyl)-AMP <=> AMP + Fumarate  (cytosol)
   Genes: g.241166.CDS.199 or g.241166.CDS.199

2. adenylosuccinate lyase (ADSL2r), EC 4.3.2.2
   (S)-2-[5-Amino-1-(5-phospho-D-ribosyl)imidazole-4-carboxamido]succinate <=> 5-Amino-1-(5-Phospho-D-ribosyl)imidazole-4-carboxamide + Fumarate  (cytosol)
   Genes: g.241166.CDS.199 or g.241166.CDS.199

3. Phosphoribosylaminoimidazolecarboxamide Formyltransferase (AICART), EC 2.1.2.3
   10-Formyltetrahydrofolate + 5-Amino-1-(5-Phospho-D-ribosyl)imidazole-4-carboxamide <=> 5-Formamido-1-(5-phospho-D-ribosyl)imidazole-4-carboxamide + 5,6,7,8-Tetrahydrofolate  (cytosol)
   Genes: g.241166.CDS.1128 and g.241166.CDS.1128

4. IMP Cyclohydrolase (IMPC), EC 2.1.2.3, 3.5.4.10
   H2O + IMP <=> 5-Formamido-1-(5-phospho-D-ribosyl)imidazole-4-carboxamide  (cytosol)
   Genes: g.241166.CDS.1128 and g.241166.CDS.1128

5. Glutamine Phosphoribosyldiphosphate Amidotransferase (GLUPRT), EC 2.4.2.14
   L-glutamine + H2O + 5-Phospho-alpha-D-ribose 1-diphosphate => L-glutamate + Diphosphate + 5-Phospho-beta-D-ribosylamine  (cytosol)
   Genes: g.241166.CDS.1277 or g.241166.CDS.1449

6. phosphoribosylglycinamide synthetase (PRAGS), EC 6.3.4.13
   ATP + Glycine + 5-Phospho-beta-D-ribosylamine => ADP + N1-(5-Phospho-D-ribosyl)glycinamide + H+ + phosphate  (cytosol)
   Genes: g.241166.CDS.1919

7. phosphoribosylglycinamide formyltransferase, irreversible (GARFTi), EC 2.1.2.2
   10-Formyltetrahydrofolate + N1-(5-Phospho-D-ribosyl)glycinamide => N2-Formyl-N1-(5-phospho-D-ribosyl)glycinamide + H+ + 5,6,7,8-Tetrahydrofolate  (cytosol)
   Genes: g.241166.CDS.1729 or g.241166.CDS.1729

8. Phosphoribosylformylglycinamidine Synthase (PRFGS), EC 6.3.5.3
   ATP + N2-Formyl-N1-(5-phospho-D-ribosyl)glycinamide + L-glutamine + H2O => ADP + 2-(Formamido)-N1-(5-phospho-D-ribosyl)acetamidine + L-glutamate + H+ + phosphate  (cytosol)
   Genes: g.241166.CDS.1511 and unknown gene and g.241166.CDS.1511

9. phosphoribosylaminoimidazole synthase (PRAIS), EC 6.3.3.1
   ATP + 2-(Formamido)-N1-(5-phospho-D-ribosyl)acetamidine => ADP + 5-amino-1-(5-phospho-D-ribosyl)imidazole + 2 H+ + phosphate  (cytosol)
   Genes: g.241166.CDS.1604 or g.241166.CDS.1604

10. Phosphoribosylaminoimidazole carboxylase (AIRC4), EC 4.1.1.21
   5-amino-1-(5-phospho-D-ribosyl)imidazole + ATP + Bicarbonate => 5-amino-1-(5-phospho-D-ribosyl)imidazole-4-carboxylate + ADP + H+ + phosphate  (cytosol)
   Genes: unknown gene and g.241166.CDS.1335

11. phosphoribosylaminoimidazolesuccinocarboxamide synthase (PRASCSi), EC 6.3.2.6
   5-amino-1-(5-phospho-D-ribosyl)imidazole-4-carboxylate + L-aspartate + ATP => (S)-2-[5-Amino-1-(5-phospho-D-ribosyl)imidazole-4-carboxamido]succinate + ADP + H+ + phosphate  (cytosol)
   Genes: (g.241166.CDS.1329 or g.241166.CDS.1555 or g.241166.CDS.1314) or g.241166.CDS.1604

Genes: g.241166.CDS.199, g.241166.CDS.1128, g.241166.CDS.1335, g.241166.CDS.1729, g.241166.CDS.1277, g.241166.CDS.1449, g.241166.CDS.1919, g.241166.CDS.1604, g.241166.CDS.1329, g.241166.CDS.1555, g.241166.CDS.1314, g.241166.CDS.1511